Organism: Thryothorus ludovicianus. Proteins placed by automatic annotation (unreviewed entries).

Member: aminocarboxymuconate-semialdehyde decarboxylase (EC 4.1.1.45). Genes: Acmsd (THRLUD_R03857, A0A7K7YAN9)
  (2Z,4Z)-2-amino-3-carboxymuconate 6-semialdehyde + H(+) = 2-aminomuconate 6-semialdehyde + CO2 [RHEA:16557]

Pathway: quinolate metabolism (secondary metabolite metabolism) in Thryothorus ludovicianus.
